MapMan bin: Protein homeostasis > ubiquitin-proteasome system > ubiquitin-fold protein deconjugation > RUB deconjugation > COP9 signalosome complex > component CSN4
Species: Secale cereale
Database: MapMan bin assignment (PLAZA 5.0)
Identifier: 19.2.3.3.1.4
Parent bin: Protein homeostasis > ubiquitin-proteasome system > ubiquitin-fold protein deconjugation > RUB deconjugation > COP9 signalosome complex

Genes assigned to this bin (1):
- GWHGASIY037984
